Carbohydrate-active enzymes of one genome, by CAZy family (locus or protein name [GenBank protein]).
Glycoside Hydrolases (GH) in 45 proteins; GlycosylTransferases (GT) in 39 proteins; Carbohydrate Esterases (CE) in 6 proteins; Carbohydrate-Binding Modules (CBM) in 9 proteins

GH1 (3): HO398_18410 (BglB) [QJZ01783.1]; HO398_13990 (BglA) [QJZ00974.1]; HO398_13120 (AscB) [QJZ00820.1]
GH2 (3): HO398_15015 (EbgA) [QJZ01160.1]; HO398_08155 (UidA) [QJY99933.1]; HO398_01560 (LacZ) [QJY98773.1]
GH3 (2): HO398_10490 (BglX) [QJZ00338.1]; HO398_05735 (NagZ) [QJY99517.1]
GH4 (3): HO398_20495 (MelA) [QJZ02145.1]; HO398_18205 [QJZ01747.1]; HO398_08755 (CelF) [QJZ00043.1]
GH8 (1): HO398_17275 (BcsZ) [QJZ01583.1]
GH13 (3): HO398_21105 (TreC) [QJZ02259.1]; HO398_06715 (YcjM) [QJY99685.1]; HO398_17500 (MalS) [QJZ01625.1]
GH23 (4): HO398_14300 (MltC) [QJZ02544.1]; HO398_06080 (EmtA) [QJY99577.1]; HO398_21955 (SltY) [QJZ02397.1]; HO398_12485 (MltF) [QJZ00710.1]
GH23+CBM50+CBM50 (1): HO398_01065 (MltD) [QJY98684.1]
GH24 (2): HO398_02620 (RrrD) [QJY98966.1]; HO398_06970 [QJY99728.1]
GH25 (1): HO398_10340 [QJZ00312.1]
GH31 (2): HO398_18000 [QJZ01717.1]; HO398_17965 (YicI) [QJZ01711.1]
GH37 (2): HO398_17215 (TreF) [QJZ01571.1]; HO398_06100 (TreA) [QJY99581.1]
GH38 (1): HO398_03495 (MngB) [QJY99109.1]
GH63 (1): HO398_15035 (YgjK) [QJZ01164.1]
GH65 (1): HO398_06750 (YcjT) [QJY99692.1]
GH73 (1): HO398_05610 (FlgJ) [QJY99492.1]
GH77 (1): HO398_16700 (MalQ) [QJZ01474.1]
GH102 (1): HO398_13610 (MltA) [QJZ00910.1]
GH103 (1): HO398_13045 (MltB) [QJZ00806.1]
GH104 (1): HO398_03775 [QJY99150.1]
GH127 (1): HO398_17575 [QJZ01640.1]
GH186 (2): HO398_05450 (MdoG) [QJY99461.1]; HO398_07185 (OpgD) [QJY99764.1]
GHnc (2): HO398_17495 [QJZ01624.1]; HO398_05685 (YceG) [QJY99507.1]
GT2 (9): HO398_17760 (WaaH) [QJZ01675.1]; HO398_17285 (BcsA) [QJZ01585.1]; HO398_17795 [QJZ01682.1]; HO398_10130 (WcaA) [QJZ00278.1]; HO398_05345 (PgaC) [QJY99442.1]; HO398_10110 (WcaE) [QJZ00274.1]; HO398_05455 (MdoH) [QJY99462.1]; HO398_09985 (fragment) [QJZ00250.1]; HO398_11085 (ArnC) [QJZ00448.1]
GT4 (5): HO398_10055 (WcaL) [QJZ00264.1]; HO398_17835 [QJZ01687.1]; HO398_10085 (WcaI) [QJZ00270.1]; HO398_10120 (WcaC) [QJZ00276.1]; HO398_09990 [QJZ00251.1]
GT5 (1): HO398_16770 (GlgA) [QJZ01486.1]
GT8 (2): HO398_17825 (WaaO) [QJZ01685.1]; HO398_17800 [QJZ01683.1]
GT9 (3): HO398_17780 (RfaF) [QJZ01679.1]; HO398_17840 (RfaQ) [QJZ01688.1]; HO398_17785 (RfaC) [QJZ01680.1]
GT19 (1): HO398_00915 (LpxB) [QJY98661.1]
GT20 (1): HO398_09585 (OtsA) [QJZ00197.1]
GT26 (1): HO398_18780 (RffM) [QJZ01845.1]
GT28 (1): HO398_00450 (MurG) [QJY98576.1]
GT30 (1): HO398_17845 (WaaA) [QJZ01689.1]
GT35 (2): HO398_16705 (MalP) [QJZ01475.1]; HO398_16765 (GlgP) [QJZ01485.1]
GT51 (4): HO398_16600 (MrcA) [QJZ01454.1]; HO398_00740 (MrcB) [QJY98630.1]; HO398_15675 (MtgA) [QJZ01285.1]; HO398_12285 (PbpC) [QJZ00670.1]
GT56 (1): HO398_18770 (RffT) [QJZ01843.1]
GT83 (1): HO398_11100 (ArnT) [QJZ00450.1]
GT107+GT107 (1): HO398_14370 [QJZ01040.1]
GT119 (2): HO398_03005 (MrdB) [QJY99031.1]; HO398_00445 (FtsW) [QJY98575.1]
GT120 (1): HO398_18775 (WzyE) [QJZ01844.1]
GT121 (1): HO398_17790 [QJZ01681.1]
GT135 (1): HO398_09995 (WzY) [QJZ00252.1]
CE4+GH153 (1): HO398_05350 (PgaB) [QJY99443.1]
CE8 (1): HO398_03625 [QJY99125.1]
CE9 (2): HO398_15305 (NagA) [QJZ01215.1]; HO398_03195 (NagA) [QJY99057.1]
CE11 (1): HO398_00480 (LpxC) [QJY98582.1]
CEnc (1): HO398_08750 (ChbG) [QJZ00042.1]
CBM5+CBM5+CBM5+GH18 (1): HO398_16295 [QJZ01399.1]
CBM34+GH13 (1): HO398_01820 (MalZ) [QJY98818.1]
CBM48+GH13 (2): HO398_16785 (GlgB) [QJZ01489.1]; HO398_16780 (GlgX) [QJZ01488.1]
CBM50 (4): HO398_09390 (MepM) [QJZ00161.1]; HO398_12865 (KbP) [QJZ00775.1]; HO398_13805 [QJZ00941.1]; HO398_13255 (NlpD) [QJZ00846.1]

This is Escherichia coli Nico21(DE3).